Molybdopterin biosynthesis in Rhynchosporium graminicola

Class: Cofactor biosynthesis. Proteins placed by automatic annotation (unreviewed entries).

Member: molybdopterin synthase (EC 2.8.1.12). Genes: cnxH (RCO7_05427, A0A1E1KUV7)
  2 [molybdopterin-synthase sulfur-carrier protein]-C-terminal-Gly-aminoethanethioate + cyclic pyranopterin phosphate + H2O = molybdopterin + 2 [molybdopterin-synthase sulfur-carrier protein]-C-terminal Gly-Gly + 2 H(+) [RHEA:26333]
Member: molybdopterin molybdotransferase (EC 2.10.1.1); molybdopterin adenylyltransferase (EC 2.7.7.75). Genes: RCO7_01673 (A0A1E1KPI9)
  adenylyl-molybdopterin + molybdate = Mo-molybdopterin + AMP + H(+) [RHEA:35047]
  molybdopterin + ATP + H(+) = adenylyl-molybdopterin + diphosphate [RHEA:31331]
Member: molybdopterin-synthase adenylyltransferase (EC 2.7.7.80); molybdopterin synthase sulfurtransferase (EC 2.8.1.11). Genes: uba4 (RCO7_08177, A0A1E1LDB4)
  [molybdopterin-synthase sulfur-carrier protein]-C-terminal Gly-Gly + ATP + H(+) = [molybdopterin-synthase sulfur-carrier protein]-C-terminal Gly-Gly-AMP + diphosphate [RHEA:43616]
  [molybdopterin-synthase sulfur-carrier protein]-C-terminal Gly-Gly-AMP + S-sulfanyl-L-cysteinyl-[cysteine desulfurase] + AH2 = [molybdopterin-synthase sulfur-carrier protein]-C-terminal-Gly-aminoethanethioate + L-cysteinyl-[cysteine desulfurase] + A + AMP + 2 H(+) [RHEA:48612]
Member: cyclic pyranopterin monophosphate synthase (EC 4.6.1.17); GTP 3',8-cyclase (EC 4.1.99.22). Genes: RCO7_09894 (A0A1E1LEZ2)
  (8S)-3',8-cyclo-7,8-dihydroguanosine 5'-triphosphate = cyclic pyranopterin phosphate + diphosphate [RHEA:49580]
  GTP + AH2 + S-adenosyl-L-methionine = (8S)-3',8-cyclo-7,8-dihydroguanosine 5'-triphosphate + 5'-deoxyadenosine + L-methionine + A + H(+) [RHEA:49576]
Other members. Genes: cnxG (RCO7_06192, A0A1E1KYN6)
